Chorismate biosynthesis in Erythrobacter longus

Class: Metabolic intermediate biosynthesis. Proteins placed by automatic annotation (unreviewed entries).

Sub-pathway: chorismate from D-erythrose 4-phosphate and phosphoenolpyruvate
Step 2 of 7: 3-dehydroquinate synthase (EC 4.2.3.4). Genes: aroB (EH31_00610, A0A074MCL7)
  7-phospho-2-dehydro-3-deoxy-D-arabino-heptonate = 3-dehydroquinate + phosphate [RHEA:21968]
Step 3 of 7: 3-dehydroquinate dehydratase (EC 4.2.1.10). Genes: aroQ (EH31_06815, A0A074MDC3)
  3-dehydroquinate = 3-dehydroshikimate + H2O [RHEA:21096]
Step 4 of 7: shikimate dehydrogenase (NADP(+)) (EC 1.1.1.25). Genes: aroE (EH31_12450, A0A074M7Q8)
  shikimate + NADP(+) = 3-dehydroshikimate + NADPH + H(+) [RHEA:17737]
Step 5 of 7: shikimate kinase (EC 2.7.1.71). Genes: aroK (EH31_00615, A0A074MEM1)
  shikimate + ATP = 3-phosphoshikimate + ADP + H(+) [RHEA:13121]
Step 6 of 7: 3-phosphoshikimate 1-carboxyvinyltransferase (EC 2.5.1.19). Genes: aroA (EH31_03200, A0A074N1C1)
  3-phosphoshikimate + phosphoenolpyruvate = 5-O-(1-carboxyvinyl)-3-phosphoshikimate + phosphate [RHEA:21256]
Step 7 of 7: chorismate synthase (EC 4.2.3.5). Genes: aroC (EH31_16305, A0A074MSB2)
  5-O-(1-carboxyvinyl)-3-phosphoshikimate = chorismate + phosphate [RHEA:21020]
